# Protein homeostasis > ubiquitin-proteasome system > membrane-associated protein degradation > CDC48-NPL4-UFD1 chaperone complex > component NPL4

Organism: Gossypium hirsutum
Source: MapMan bin assignment (PLAZA 5.0)

Genes assigned to this bin (4):
Gohir.A08G115800, Gohir.A12G007800, Gohir.D08G136600, Gohir.D12G007200

Identifier: 19.2.4.1.3
Parent bin: Protein homeostasis > ubiquitin-proteasome system > membrane-associated protein degradation > CDC48-NPL4-UFD1 chaperone complex
